Secondary metabolism > terpenoids > isoprenyl diphosphate biosynthesis > isoprenyl diphosphate synthase (IDS)
Hordeum vulgare, MapMan bin assignment (PLAZA 5.0)

Identifier: 9.1.3.3
Parent bin: Secondary metabolism > terpenoids > isoprenyl diphosphate biosynthesis

Genes assigned to this bin (5):
- Horvu_MOREX_2H01G248300
- Horvu_MOREX_6H01G117800
- Horvu_MOREX_6H01G383600
- Horvu_MOREX_5H01G732200
- Horvu_MOREX_5H01G732100
